# RNA biosynthesis > transcriptional regulation > WRKY transcription factor activity > transcription factor (WRKY)

Organism: Spirodela polyrhiza
Source: MapMan bin assignment (PLAZA 5.0)

Genes assigned to this bin (43):
Spipo0G0100800, Spipo0G0124900, Spipo0G0131300, Spipo0G0147900, Spipo0G0155800, Spipo0G0189900, Spipo10G0008000, Spipo10G0014600, Spipo12G0000800, Spipo12G0044700, Spipo12G0045200, Spipo12G0058600, Spipo13G0050700, Spipo14G0008700, Spipo15G0023900, Spipo18G0011000, Spipo21G0015100, Spipo21G0020000, Spipo21G0020400, Spipo23G0030300, Spipo23G0043000, Spipo24G0008400, Spipo25G0001100, Spipo26G0007100, Spipo27G0009900,
Spipo28G0011500, Spipo28G0021800, Spipo29G0013300, Spipo29G0015400, Spipo2G0057900, Spipo2G0076200, Spipo3G0006000, Spipo3G0080100, Spipo3G0092900, Spipo4G0043400, Spipo5G0003700, Spipo5G0018600, Spipo6G0062100, Spipo8G0022800, Spipo8G0045500, Spipo8G0063100, Spipo8G0067500, Spipo9G0018900

Identifier: 15.5.22.1
Parent bin: RNA biosynthesis > transcriptional regulation > WRKY transcription factor activity
